Pathway: Human immunodeficiency virus 1 infection - Saimiri boliviensis boliviensis (Bolivian squirrel monkey)
KEGG pathway sbq05170
Organism: Saimiri boliviensis boliviensis (Bolivian squirrel monkey) (Eukaryotes > Animals > Mammals > Primates)
The steps and any description are KEGG's general ones. This genome's genes are matched to them by orthology.
Class: Human Diseases > Infectious disease: viral

Interactions and regulation (reference wiring, genes placed by orthology)
* BTRC group (BTRC, FBXW11, SKP1, CUL1, RBX1) inhibits CD4 by ubiquitination.
* CXCR4 activates GNAI3 group (GNAI3, GNAI2, GNAI1, GNAO1), GNAQ/GNA11 and GNB1 group (GNB1, GNB2, GNB3, GNB4, GNB5, GNG2, GNG4, GNG5, GNG7, GNG11, GNG12, GNGT1, 101051683 [GNG12]).
* CXCR4 indirectly activates TNF.
* GNAI3 group activates PIK3CB group (PIK3CB, PIK3CA, PIK3CD, PIK3R1, PIK3R2, PIK3R3).
* PIK3CB group activates PTK2 and HRAS/KRAS/NRAS.
* PIK3CB group activates Phosphatidylinositol-3,4,5-trisphosphate.
* Phosphatidylinositol-3,4,5-trisphosphate activates AKT1/AKT2/AKT3.
* AKT1/AKT2/AKT3 inhibits BAD by phosphorylation.
* AKT1/AKT2/AKT3 indirectly activates MTOR and NFKB1/RELA.
* MTOR activates RPS6KB2/RPS6KB1 by phosphorylation.
* NFKB1/RELA indirectly activates FOS/JUN.
* PTK2 activates PTK2B.
* PTK2B binds PXN and CRK/CRKL.
* HRAS/KRAS/NRAS activates RAF1.
* RAF1 activates MAP2K1/MAP2K2 by phosphorylation.
* MAP2K1/MAP2K2 activates MAPK3/MAPK1 by phosphorylation.
* GNAQ/GNA11 activates PLCG1/PLCG2.
* PLCG1/PLCG2 activates D-myo-Inositol 1,4,5-trisphosphate and Diacylglycerol.
* Diacylglycerol indirectly activates PRKCA/PRKCB/PRKCG.
* D-myo-Inositol 1,4,5-trisphosphate activates ITPR1/ITPR2/ITPR3.
* TNF activates TNFRSF1B.
* TNFRSF1B indirectly inhibits BCL2L1.
* GNB1 group activates RAC1/RAC2/RAC3.
* RAC1/RAC2/RAC3 activates PAK1 group (PAK1, PAK2, PAK3, PAK4, PAK7, PAK6).
* PAK1 group activates LIMK1/LIMK2.
* LIMK1/LIMK2 activates CFL2/CFL1/104653222 [CFL].
* CCR5 activates GNAI3 group, GNAQ/GNA11 and GNB1 group.
* CCR5 indirectly activates TNF.
* Calcium cation activates CALM3 group (CALM3, CALML4, CALML3, CALML5, CALML6, CALM2, CALM1, 101031785 [CALM]) and PRKCA/PRKCB/PRKCG.
* CALM3 group binds PPP3CB group (PPP3CB, PPP3CA, PPP3CC, PPP3R2, PPP3R1).
* PPP3CB group activates NFATC2/NFATC3/NFATC4 by dephosphorylation.
* TLR2 activates MYD88.
* MYD88 activates the complex of IRAK1 + IRAK4.
* The complex of IRAK1 + IRAK4 activates TRAF6.
* TRAF6 activates the complex of MAP3K7 + TAB1 + TAB2.
* The complex of MAP3K7 + TAB1 + TAB2 activates CHUK/IKBKB/IKBKG.
* The complex of MAP3K7 + TAB1 + TAB2 indirectly activates MAPK3/MAPK1, MAPK14 group (MAPK14, MAPK12, MAPK13, MAPK11) and MAPK9/MAPK8/MAPK10.
* MAPK14 group activates FOS/JUN.
* FOS/JUN induces expression of TNF.
* TLR4 activates MYD88.
* NFKB1/RELA induces expression of IFNA13 group (IFNA13, IFNA21, 101032308 [IFNA], 101032622 [IFNA], 101034105 [IFNA], 101034416 [IFNA], 104649849 [IFNA]), IFNB1 and TNF.
* MB21D1 activates Cyclic GMP-AMP.
* Cyclic GMP-AMP activates TMEM173.
* TMEM173 activates TBK1.
* TBK1 activates IRF3 by phosphorylation.
* IRF3 induces expression of IFNA13 group, IFNB1, APOBEC3H, SAMHD1, TRIM5 and BST2.
* TNF activates TNFRSF1A.
* TNFRSF1A activates the complex of RIPK1 + TRADD + TRAF5 and the complex of FADD + TRADD.
* The complex of FADD + TRADD activates CASP8.
* CASP8 activates CASP3 and BID.
* BID activates BAX and BAK1.
* BAK1 activates 101033270 [CYC]/101034412 [CYC].
* 101033270 [CYC]/101034412 [CYC] activates CASP9.
* CASP9 activates CASP3.
* BAX activates 101033270 [CYC]/101034412 [CYC].
* The complex of RIPK1 + TRADD + TRAF5 + TRAF2 activates CHUK/IKBKB/IKBKG, MAP2K3/MAP2K6 and MAP2K7.
* MAP2K7 activates MAPK9/MAPK8/MAPK10 by phosphorylation.
* MAPK9/MAPK8/MAPK10 activates FOS/JUN.
* MAP2K3/MAP2K6 activates MAPK14 group by phosphorylation.
* FASLG activates FAS.
* FAS activates the complex of FADD + TRADD.
* BAD inhibits BCL2.
* BCL2 inhibits BAX and BAK1.
* The complex of CUL4B/CUL4A + DDB1 + VPRBP indirectly activates ATM/ATR.
* ATM/ATR activates CHEK1 by phosphorylation.
* CHEK1 activates WEE2/WEE1 by phosphorylation.
* CHEK1 inhibits CDC25C by phosphorylation.
* CDC25C activates CDK1 by dephosphorylation.
* WEE2/WEE1 inhibits CDK1 by phosphorylation.
* CD3E group (CD3E, CD3G, CD3D, CD247, 101031681 [TRBV]) indirectly inhibits FASLG.
* The complex of TAP1/TAP2 + TAPBP binds the complex of PDIA3 + CALR.
* The complex of PDIA3 + CALR binds 101032412 [MHC1] group (101032412 [MHC1], 101033054 [MHC1], 101040568 [MHC1], 101040674 [MHC1], 101040877 [MHC1], 101041111 [MHC1], 101042893 [MHC1], 101043856 [MHC1], 101044935 [MHC1], 101046108 [MHC1], 101050220 [MHC1], 101050865 [MHC1], 104650390 [MHC1], 104650398 [MHC1]).
* 101032412 [MHC1] group binds B2M.
* 101032412 [MHC1] group changes state to 101032412 [MHC1] group.
* 101032412 [MHC1] group binds AP1B1 group (AP1B1, AP1G1, AP1G2, AP1M1, AP1S1, AP1S2, AP1S3, 101027487 [AP1S1_2]).
* The complex of TCEB2/101031320 [ELOB]/101050933 [ELOB] + CUL5 + TCEB1 + RNF7 activates APOBEC3H by ubiquitination.

Genes
* PIK3CB (101027982): phosphatidylinositol 4,5-bisphosphate 3-kinase catalytic subunit beta isoform isoform X1 [K00922; EC 2.7.1.153]
* PIK3CA (101029768): phosphatidylinositol 4,5-bisphosphate 3-kinase catalytic subunit alpha isoform [K00922; EC 2.7.1.153]
* PIK3CD (101052779): phosphatidylinositol 4,5-bisphosphate 3-kinase catalytic subunit delta isoform isoform X1 [K00922; EC 2.7.1.153]
* PLCG1 (101046976): LOW QUALITY PROTEIN: 1-phosphatidylinositol 4,5-bisphosphate phosphodiesterase gamma-1 [K01116; EC 3.1.4.11]
* CDK1 (101035782): cyclin-dependent kinase 1 isoform X1 [K02087; EC 2.7.11.22, 2.7.11.23]
* BAD (101049631): bcl2-associated agonist of cell death [K02158]
* BAX (101050177): apoptosis regulator BAX [K02159]
* BCL2 (101051366): apoptosis regulator Bcl-2 [K02161]
* CALM3 (101029957): calmodulin [K02183]
* 101031785: calmodulin-alpha-like [K02183]
* CALML4 (101036413): LOW QUALITY PROTEIN: calmodulin-like protein 4 [K02183]
* CALML3 (101039332): calmodulin-like protein 3 [K02183]
* CALML5 (101039863): calmodulin-like protein 5 [K02183]
* CALML6 (101041174): calmodulin-like protein 6 isoform X2 [K02183]
* CALM2 (101047982): calmodulin [K02183]
* CALM1 (101049022): LOW QUALITY PROTEIN: calmodulin [K02183]
* CASP3 (101029697): caspase-3 isoform X1 [K02187; EC 3.4.22.56]
* CHEK1 (101044792): serine/threonine-protein kinase Chk1 [K02216; EC 2.7.11.1]
* FADD (101046905): FAS-associated death domain protein [K02373]
* NFKB1 (101035787): nuclear factor NF-kappa-B p105 subunit isoform X1 [K02580]
* PIK3R1 (101032496): phosphatidylinositol 3-kinase regulatory subunit alpha isoform X1 [K02649]
* PIK3R2 (101033359): phosphatidylinositol 3-kinase regulatory subunit beta [K02649]
* PIK3R3 (101050592): phosphatidylinositol 3-kinase regulatory subunit gamma isoform X1 [K02649]
* PRKCA (101046010): protein kinase C alpha type isoform X1 [K02677; EC 2.7.11.13]
* HRAS (101047663): GTPase HRas isoform X2 [K02833]
* RIPK1 (101047042): receptor-interacting serine/threonine-protein kinase 1 isoform X1 [K02861; EC 2.7.11.1]
* SKP1 (101030146): S-phase kinase-associated protein 1 [K03094]
* TNF (101031357): tumor necrosis factor isoform X2 [K03156]
* TNFRSF1A (104649955): tumor necrosis factor receptor superfamily member 1A isoform X1 [K03158]
* TRADD (101050794): tumor necrosis factor receptor type 1-associated DEATH domain protein isoform X1 [K03171]
* TRAF2 (101035434): TNF receptor-associated factor 2 [K03173; EC 2.3.2.27]
* TRAF6 (101033308): TNF receptor-associated factor 6 isoform X1 [K03175; EC 2.3.2.27]
* CUL1 (101051291): cullin-1 [K03347]
* BTRC (101035000): F-box/WD repeat-containing protein 1A [K03362]
* FBXW11 (101044866): F-box/WD repeat-containing protein 11 isoform X6 [K03362]
* RBX1 (101031903): E3 ubiquitin-protein ligase RBX1 [K03868; EC 2.3.2.32]
* TCEB1 (101050065): transcription elongation factor B polypeptide 1 isoform X1 [K03872]
* 101031320: transcription elongation factor B polypeptide 2 [K03873]
* TCEB2 (101037906): transcription elongation factor B polypeptide 2 [K03873]
* 101050933: uncharacterized protein LOC101050933 [K03873]
* CCR5 (101029550): C-C chemokine receptor type 5 [K04180]
* CXCR4 (101042221): C-X-C chemokine receptor type 4 [K04189]
* GNG12 (101046368): guanine nucleotide-binding protein G(I)/G(S)/G(O) subunit gamma-12 [K04347]
* 101051683: guanine nucleotide-binding protein G(I)/G(S)/G(O) subunit gamma-12 [K04347]
* PPP3CB (101032266): serine/threonine-protein phosphatase 2B catalytic subunit beta isoform isoform X1 [K04348; EC 3.1.3.16]
* PPP3CA (101035788): serine/threonine-protein phosphatase 2B catalytic subunit alpha isoform isoform X1 [K04348; EC 3.1.3.16]
* PPP3CC (101045514): serine/threonine-protein phosphatase 2B catalytic subunit gamma isoform isoform X4 [K04348; EC 3.1.3.16]
* RAF1 (101054052): RAF proto-oncogene serine/threonine-protein kinase isoform X2 [K04366; EC 2.7.11.1]
* MAP2K1 (101040361): dual specificity mitogen-activated protein kinase kinase 1 [K04368; EC 2.7.12.2]
* MAP2K2 (101036151): dual specificity mitogen-activated protein kinase kinase 2 [K04369; EC 2.7.12.2]
* MAPK3 (101038546): mitogen-activated protein kinase 3 [K04371; EC 2.7.11.24]
* MAPK1 (101043202): mitogen-activated protein kinase 1 [K04371; EC 2.7.11.24]
* FOS (101046701): proto-oncogene c-Fos [K04379]
* FASLG (101035660): tumor necrosis factor ligand superfamily member 6 isoform X1 [K04389]
* FAS (101035635): tumor necrosis factor receptor superfamily member 6 [K04390]
* RAC1 (101042808): ras-related C3 botulinum toxin substrate 1 [K04392]
* CASP8 (101053601): caspase-8 isoform X1 [K04398; EC 3.4.22.61]
* CASP9 (101051525): caspase-9 isoform X1 [K04399; EC 3.4.22.62]
* TAB1 (101041553): TGF-beta-activated kinase 1 and MAP3K7-binding protein 1 isoform X3 [K04403]
* TAB2 (101040230): TGF-beta-activated kinase 1 and MAP3K7-binding protein 2 [K04404]
* PAK1 (101042666): serine/threonine-protein kinase PAK 1 isoform X1 [K04409; EC 2.7.11.1]
* PAK2 (101035351): serine/threonine-protein kinase PAK 2 [K04410; EC 2.7.11.1]
* MAP3K7 (101045636): mitogen-activated protein kinase kinase kinase 7 isoform X1 [K04427; EC 2.7.11.25]
* MAP2K7 (101047840): dual specificity mitogen-activated protein kinase kinase 7 isoform X1 [K04431; EC 2.7.12.2]
* MAP2K3 (101034633): dual specificity mitogen-activated protein kinase kinase 3 isoform X2 [K04432; EC 2.7.12.2]
* MAP2K6 (101030219): dual specificity mitogen-activated protein kinase kinase 6 isoform X1 [K04433; EC 2.7.12.2]
* CRK (101029260): adapter molecule crk [K04438]
* CRKL (101051048): crk-like protein [K04438]
* MAPK9 (101027742): mitogen-activated protein kinase 9 isoform X4 [K04440; EC 2.7.11.24]
* MAPK8 (101039160): mitogen-activated protein kinase 8 isoform X1 [K04440; EC 2.7.11.24]
* MAPK10 (101048066): mitogen-activated protein kinase 10 isoform X1 [K04440; EC 2.7.11.24]
* MAPK14 (101037444): mitogen-activated protein kinase 14 isoform X1 [K04441; EC 2.7.11.24]
* MAPK12 (101040899): mitogen-activated protein kinase 12 isoform X1 [K04441; EC 2.7.11.24]
* MAPK13 (101044137): mitogen-activated protein kinase 13 [K04441; EC 2.7.11.24]
* MAPK11 (101052690): mitogen-activated protein kinase 11 [K04441; EC 2.7.11.24]
* JUN (101043809): transcription factor AP-1 [K04448]
* AKT1 (101034861): RAC-alpha serine/threonine-protein kinase [K04456; EC 2.7.11.1]
* AKT2 (101040766): RAC-beta serine/threonine-protein kinase isoform X1 [K04456; EC 2.7.11.1]
* AKT3 (101045714): RAC-gamma serine/threonine-protein kinase isoform X1 [K04456; EC 2.7.11.1]
* CHUK (101044006): inhibitor of nuclear factor kappa-B kinase subunit alpha [K04467; EC 2.7.11.10]
* GNAO1 (101049046): guanine nucleotide-binding protein G(o) subunit alpha isoform X1 [K04534]
* GNB1 (101041488): guanine nucleotide-binding protein G(I)/G(S)/G(T) subunit beta-1 [K04536]
* GNB2 (101050677): guanine nucleotide-binding protein G(I)/G(S)/G(T) subunit beta-2 [K04537]
* GNB4 (101030409): guanine nucleotide-binding protein subunit beta-4 isoform X1 [K04538]
* GNB5 (101038619): guanine nucleotide-binding protein subunit beta-5 [K04539]
* GNG4 (101030348): guanine nucleotide-binding protein G(I)/G(S)/G(O) subunit gamma-4 [K04541]
* GNG5 (101037908): guanine nucleotide-binding protein G(I)/G(S)/G(O) subunit gamma-5 [K04542]
* GNG7 (101030524): guanine nucleotide-binding protein G(I)/G(S)/G(O) subunit gamma-7 [K04543]
* GNG11 (101044875): guanine nucleotide-binding protein G(I)/G(S)/G(O) subunit gamma-11 [K04546]
* GNGT1 (101044114): guanine nucleotide-binding protein G(T) subunit gamma-T1 [K04548]
* BCL2L1 (101039294): bcl-2-like protein 1 isoform X1 [K04570]
* GNAI3 (101032105): guanine nucleotide-binding protein G(k) subunit alpha [K04630]
* GNAI2 (101041681): guanine nucleotide-binding protein G(i) subunit alpha-2 isoform X1 [K04630]
* GNAI1 (101042629): guanine nucleotide-binding protein G(i) subunit alpha-1 [K04630]
* GNAQ (101051855): guanine nucleotide-binding protein G(q) subunit alpha [K04634]
* GNA11 (101032578): guanine nucleotide-binding protein subunit alpha-11 [K04635]
* RPS6KB2 (101033758): ribosomal protein S6 kinase beta-2 isoform X1 [K04688; EC 2.7.11.1]
* RPS6KB1 (101038541): ribosomal protein S6 kinase beta-1 isoform X1 [K04688; EC 2.7.11.1]
* BID (101040331): BH3-interacting domain death agonist [K04726]
* ATM (101040534): serine-protein kinase ATM [K04728; EC 2.7.11.1]
* MYD88 (101052794): myeloid differentiation primary response protein MyD88 [K04729]
* IRAK1 (101052342): interleukin-1 receptor-associated kinase 1 [K04730; EC 2.7.11.1]
* IRAK4 (101029005): interleukin-1 receptor-associated kinase 4 isoform X1 [K04733; EC 2.7.11.1]
* NFKBIA (101048714): NF-kappa-B inhibitor alpha [K04734]
* RELA (101035406): transcription factor p65 [K04735]
* ITPR1 (101029556): inositol 1,4,5-trisphosphate receptor type 1 isoform X1 [K04958]
* ITPR2 (101049881): inositol 1,4,5-trisphosphate receptor type 2 [K04959]
* ITPR3 (101048916): inositol 1,4,5-trisphosphate receptor type 3 [K04960]
* TNFRSF1B (101040812): tumor necrosis factor receptor superfamily member 1B isoform X2 [K05141]
* TBK1 (101053608): serine/threonine-protein kinase TBK1 [K05410; EC 2.7.11.10]
* IRF3 (101033122): interferon regulatory factor 3 isoform X1 [K05411]
* 101032308: interferon alpha-8-like [K05414]
* 101032622: interferon alpha-2-like [K05414]
* IFNA13 (101032943): interferon alpha-1/13 [K05414]
* 101034105: interferon alpha-8-like [K05414]
* 101034416: interferon alpha-5-like [K05414]
* IFNA21 (101034728): interferon alpha-21 [K05414]
* 104649849: interferon alpha-5-like [K05414]
* IFNB1 (101035681): interferon beta [K05415]
* TAP1 (101050206): antigen peptide transporter 1 [K05653; EC 7.4.2.14]
* TAP2 (101052015): LOW QUALITY PROTEIN: antigen peptide transporter 2 [K05654; EC 7.4.2.14]
* PTK2 (101052217): focal adhesion kinase 1 [K05725; EC 2.7.10.2]
* PAK3 (101030350): serine/threonine-protein kinase PAK 3 isoform X1 [K05733; EC 2.7.11.1]
* PAK4 (101030928): serine/threonine-protein kinase PAK 4 [K05734; EC 2.7.11.1]
* PAK6 (101053141): serine/threonine-protein kinase PAK 6 isoform X1 [K05735; EC 2.7.11.1]
* PAK7 (101045496): serine/threonine-protein kinase PAK 7 [K05736; EC 2.7.11.1]
* LIMK1 (101027894): LOW QUALITY PROTEIN: LIM domain kinase 1 [K05743; EC 2.7.11.1]
* LIMK2 (101031302): LIM domain kinase 2 isoform X1 [K05744; EC 2.7.11.1]
* PXN (101054286): paxillin isoform X1 [K05760]
* CFL2 (101053279): cofilin-2 isoform X1 [K05765]
* CFL1 (104652856): cofilin-1 isoform X1 [K05765]
* 104653222: LOW QUALITY PROTEIN: cofilin-1-like [K05765]
* PLCG2 (101030999): 1-phosphatidylinositol 4,5-bisphosphate phosphodiesterase gamma-2 [K05859; EC 3.1.4.11]
* CDC25C (101041558): M-phase inducer phosphatase 3 [K05867; EC 3.1.3.48]
* 101049539: G2/mitotic-specific cyclin-B1 [K05868]
* CCNB1 (101052973): G2/mitotic-specific cyclin-B1 [K05868]
* PTK2B (101032561): protein-tyrosine kinase 2-beta isoform X2 [K05871; EC 2.7.10.2]
* PPP3R2 (101039659): calcineurin subunit B type 2 [K06268]
* PPP3R1 (104650539): calcineurin subunit B type 1 [K06268]
* CD3D (101029738): T-cell surface glycoprotein CD3 delta chain [K06450]
* CD3E (101030803): T-cell surface glycoprotein CD3 epsilon chain [K06451]
* CD3G (101029105): T-cell surface glycoprotein CD3 gamma chain [K06452]
* CD247 (101046414): T-cell surface glycoprotein CD3 zeta chain isoform X1 [K06453]
* CD4 (101028824): T-cell surface glycoprotein CD4 [K06454]
* WEE2 (101028068): wee1-like protein kinase 2 [K06632; EC 2.7.11.1]
* WEE1 (101041570): wee1-like protein kinase isoform X1 [K06632; EC 2.7.11.1]
* ATR (101043200): serine/threonine-protein kinase ATR [K06640; EC 2.7.11.1]
* BST2 (101032282): bone marrow stromal antigen 2 [K06731]
* 101032412: patr class I histocompatibility antigen, A-126 alpha chain-like isoform X1 [K06751]
* 101033054: class I histocompatibility antigen, Gogo-B*0103 alpha chain-like [K06751]
* 101040568: patr class I histocompatibility antigen, A-126 alpha chain-like isoform X1 [K06751]
* 101040674: patr class I histocompatibility antigen, A-2 alpha chain-like [K06751]
* 101040877: class I histocompatibility antigen, Gogo-C*0202 alpha chain-like isoform X1 [K06751]
* 101041111: patr class I histocompatibility antigen, A-2 alpha chain-like [K06751]
* 101042893: LOW QUALITY PROTEIN: saoe class I histocompatibility antigen, A alpha chain-like [K06751]
* 101043856: patr class I histocompatibility antigen, A-2 alpha chain-like [K06751]
* 101044935: LOW QUALITY PROTEIN: popy class I histocompatibility antigen, alpha chain E [K06751]
* 101046108: HLA class I histocompatibility antigen, B-27 alpha chain-like [K06751]
* 101050220: LOW QUALITY PROTEIN: saoe class I histocompatibility antigen, A alpha chain-like [K06751]
* 101050865: patr class I histocompatibility antigen, A-2 alpha chain-like [K06751]
* 104650390: class I histocompatibility antigen, B alpha chain-like [K06751]
* 104650398: putative HLA class I histocompatibility antigen, alpha chain H [K06751]
* MTOR (101047083): serine/threonine-protein kinase mTOR [K07203; EC 2.7.11.1]
* IKBKB (101052971): inhibitor of nuclear factor kappa-B kinase subunit beta [K07209; EC 2.7.11.10]
* IKBKG (101043425): NF-kappa-B essential modulator isoform X1 [K07210]
* GNB3 (101030203): guanine nucleotide-binding protein G(I)/G(S)/G(T) subunit beta-3 [K07825]
* GNG2 (101041345): guanine nucleotide-binding protein G(I)/G(S)/G(O) subunit gamma-2 [K07826]
* KRAS (101047035): GTPase KRas isoform X1 [K07827]
* NRAS (101036877): GTPase NRas [K07828]
* RAC2 (101029481): ras-related C3 botulinum toxin substrate 2 [K07860]
* RAC3 (101046124): ras-related C3 botulinum toxin substrate 3 [K07861]
* B2M (101047890): beta-2-microglobulin isoform X2 [K08055]
* PDIA3 (101042173): LOW QUALITY PROTEIN: protein disulfide-isomerase A3 [K08056; EC 5.3.4.1]
* CALR (101043082): calreticulin [K08057]
* TAPBP (101044016): tapasin [K08058]
* 101033270: cytochrome c [K08738]
* 101034412: cytochrome c [K08738]
* TRAF5 (101031994): TNF receptor-associated factor 5 isoform X1 [K09849]
* TLR2 (101045472): toll-like receptor 2 [K10159]
* TLR4 (101043935): toll-like receptor 4 isoform X1 [K10160]
* CUL4B (101028075): cullin-4B isoform X1 [K10609]
* CUL4A (101049379): cullin-4A [K10609]
* DDB1 (101047177): DNA damage-binding protein 1 [K10610]
* RNF7 (101047556): RING-box protein 2 [K10611]
* CUL5 (101042124): cullin 5 [K10612]
* TRIM5 (101032043): tripartite motif-containing protein 5 [K10648; EC 2.3.2.27]
* 101031681: uncharacterized protein LOC101031681 [K10785]
* VPRBP (101034146): protein VPRBP [K11789; EC 2.7.11.1]
* AP1G1 (101029636): AP-1 complex subunit gamma-1 [K12391]
* AP1G2 (101030393): AP-1 complex subunit gamma-1 [K12391]
* AP1B1 (101050490): AP-1 complex subunit beta-1 [K12392]
* AP1M1 (101053409): AP-1 complex subunit mu [K12393]
* 101027487: AP-1 complex subunit sigma 1/2 [K12394]
* AP1S1 (101045707): AP-1 complex subunit sigma 1/2 [K12394]
* AP1S2 (101047405): AP-1 complex subunit sigma 1/2 [K12394]
* AP1S3 (101039675): AP-1 complex subunit sigma-3 [K12395]
* TMEM173 (101032869): stimulator of interferon genes protein isoform X1 [K12654]
* BAK1 (101041291): bcl-2 homologous antagonist/killer [K14021]
* NFATC2 (101049490): nuclear factor of activated T-cells, cytoplasmic 2 isoform X1 [K17332]
* NFATC3 (101040060): nuclear factor of activated T-cells, cytoplasmic 3 isoform X1 [K17333]
* NFATC4 (101043069): nuclear factor of activated T-cells, cytoplasmic 4 isoform X1 [K17334]
* MB21D1 (101052976): cyclic GMP-AMP synthase isoform X2 [K17834; EC 2.7.7.86]
* APOBEC3H (101035068): DNA dC->dU-editing enzyme APOBEC-3H [K18750; EC 3.5.4.-]
* PRKCB (101039384): protein kinase C beta type isoform X1 [K19662; EC 2.7.11.13]
* PRKCG (101032613): protein kinase C gamma type [K19663; EC 2.7.11.13]
* 101027967: LOW QUALITY PROTEIN: G2/mitotic-specific cyclin-B2-like [K21770]
* CCNB2 (101044389): G2/mitotic-specific cyclin-B2 [K21770]
* CCNB3 (101050059): G2/mitotic-specific cyclin-B3 [K21771]
* SAMHD1 (101034431): deoxynucleoside triphosphate triphosphohydrolase SAMHD1 [K22544; EC 3.1.5.-]
* TAPBPL (101040435): tapasin-related protein [K28445]
